Organism: Cellulosilyticum lentocellum DSM 5427, genome GCF_000178835.2 (Clostridia); 7 of 8 orthologous groups of one pathway present.

- NtpA, Archaeal/vacuolar-type H+-ATPase catalytic subunit A/Vma1 (COG1155; EC 7.1.2.2): CLOLE_RS07020 (WP_013656389.1, 589 aa)
- NtpB, Archaeal/vacuolar-type H+-ATPase subunit B/Vma2 (COG1156; EC 7.1.2.2): CLOLE_RS07025 (WP_013656390.1, 461 aa)
- NtpI, Archaeal/vacuolar-type H+-ATPase subunit I/STV1 (COG1269; EC 7.1.2.2): CLOLE_RS07000 (WP_013656385.1, 657 aa)
- NtpE, Archaeal/vacuolar-type H+-ATPase subunit E/Vma4 (COG1390; EC 7.1.2.2): CLOLE_RS07015 (WP_013656388.1, 213 aa)
- NtpD, Archaeal/vacuolar-type H+-ATPase subunit D/Vma8 (COG1394; EC 7.1.2.2): CLOLE_RS07030 (WP_013656391.1, 205 aa)
- NtpF, Archaeal/vacuolar-type H+-ATPase subunit F/Vma7 (COG1436; EC 7.1.2.2): CLOLE_RS07010 (WP_013656387.1, 102 aa)
- NtpC, Archaeal/vacuolar-type H+-ATPase subunit C/Vma6 (COG1527; EC 7.1.2.2): CLOLE_RS06995 (WP_013656384.1, 345 aa)
Not found in this genome: NtpH (COG2811)

Pathway or system: A/V-type ATP synthase.
